Organism: Solanum lycopersicum
Source: MapMan bin assignment (MapMan store resource 539)

Genes assigned to this bin (2):
- LOC101255129 (E3 ubiquitin-protein ligase PRT6)
- LOC101261865 (E3 ubiquitin-protein ligase PRT6)

MapMan bin: Protein homeostasis > ubiquitin-proteasome system > N-degron pathways > Arg/N-degron pathway > Arg/N-recognin activities > type-I-residues E3 ubiquitin ligase (PRT6)
Identifier: 19.2.1.2.2.1
Parent bin: Protein homeostasis > ubiquitin-proteasome system > N-degron pathways > Arg/N-degron pathway > Arg/N-recognin activities
